Tetrahydrofolate biosynthesis in Candidatus Borkfalkia ceftriaxoniphila

Class: Cofactor biosynthesis. Proteins placed by automatic annotation (unreviewed entries).

Other members. Genes: ESZ91_10645 (A0A4Q2K870)
